L-glutamate biosynthesis via GLT pathway in Anopheles darlingi

Class: Amino-acid biosynthesis. Proteins placed by automatic annotation (unreviewed entries).

Sub-pathway: L-glutamate from 2-oxoglutarate and L-glutamine (NAD(+) route)
Step 1 of 1: glutamate synthase (NADH) (EC 1.4.1.14). Genes: ADAC003758 (W5JK50)
  2 L-glutamate + NAD(+) = L-glutamine + 2-oxoglutarate + NADH + H(+) [RHEA:13753]
